A KEGG organism pathway
Organism: Piscinibacterium candidicorallinum (Prokaryotes > Bacteria > Betaproteobacteria > Piscinibacterium)
The steps and any description are KEGG's general ones. This genome's genes are matched to them by orthology.
Only part of this genome's gene assignments is listed here.

Reaction sequence 1 (genes listed for only part of it)
(1) L-Valine <=> 3-Methyl-2-oxobutanoic acid. L-Valine + 2-Oxoglutarate <=> 3-Methyl-2-oxobutanoic acid + L-Glutamate (R01214, EC 2.6.1.42). Catalysed by branched-chain amino acid aminotransferase: ACMDW7_12045.
(2) 3-Methyl-2-oxobutanoic acid => 2-Dehydropantoate. 5,10-Methylenetetrahydrofolate + 3-Methyl-2-oxobutanoic acid + H2O <=> Tetrahydrofolate + 2-Dehydropantoate (R01226, EC 2.1.2.11). Catalysed by 3-methyl-2-oxobutanoate hydroxymethyltransferase: panB (ACMDW7_06455).
(3) 2-Dehydropantoate <=> (R)-Pantoate. Reaction R02472.
(4) New starting compound: L-Aspartate => beta-Alanine. L-Aspartate <=> beta-Alanine + CO2 (R00489, EC 4.1.1.11). Catalysed by aspartate 1-decarboxylase: panD (ACMDW7_05400).
(5) (R)-Pantoate + beta-Alanine => Pantothenate. ATP + (R)-Pantoate + beta-Alanine <=> AMP + Diphosphate + Pantothenate (R02473, EC 6.3.2.1). Catalysed by pantoate--beta-alanine ligase: panC (ACMDW7_05235).

Further reactions
  Pantetheine 4'-phosphate <=> Dephospho-CoA. ATP + Pantetheine 4'-phosphate <=> Diphosphate + Dephospho-CoA (R03035, EC 2.7.7.3). Catalysed by pantetheine-phosphate adenylyltransferase: coaD (ACMDW7_03700).
  Dephospho-CoA => CoA. ATP + Dephospho-CoA <=> ADP + CoA (R00130, EC 2.7.1.24). Catalysed by dephospho-CoA kinase: coaE (ACMDW7_03920).
  CoA + Apo-[acyl-carrier protein] => Acyl-carrier protein + Adenosine 3',5'-bisphosphate. CoA + Apo-[acyl-carrier protein] <=> Adenosine 3',5'-bisphosphate + Acyl-carrier protein (R01625, EC 2.7.8.7). Catalysed by holo-[acyl-carrier protein] synthase: acpS (ACMDW7_07880).
  Pyruvate => (S)-2-Acetolactate. (S)-2-Acetolactate + CO2 <=> 2 Pyruvate (R00226, EC 2.2.1.6). Catalysed by acetolactate synthase I/II/III large subunit: ACMDW7_10785; acetolactate synthase I/III small subunit: ilvN (ACMDW7_10780).
  (S)-2-Acetolactate => (R)-2,3-Dihydroxy-3-methylbutanoate. (R)-2,3-Dihydroxy-3-methylbutanoate + NADP+ <=> (S)-2-Acetolactate + NADPH + H+ (R04439, EC 1.1.1.86). Catalysed by ketol-acid reductoisomerase: ilvC (ACMDW7_10775).
  (R)-2,3-Dihydroxy-3-methylbutanoate => 3-Methyl-2-oxobutanoic acid. (R)-2,3-Dihydroxy-3-methylbutanoate <=> 3-Methyl-2-oxobutanoic acid + H2O (R04441, EC 4.2.1.9). Catalysed by dihydroxy-acid dehydratase: ilvD (ACMDW7_05915).

This pathway is Pantothenate and CoA biosynthesis - Piscinibacterium candidicorallinum.
KEGG pathway pcaz00770
Class: Metabolism > Metabolism of cofactors and vitamins

Modules complete in this genome
  Valine/isoleucine biosynthesis, pyruvate => valine / 2-oxobutanoate => isoleucine (M00019)
  Pantothenate biosynthesis, valine/L-aspartate => pantothenate (M00119)
  Coenzyme A biosynthesis, pantothenate => CoA (M00120)
